Cytoskeleton organisation > microfilament network > actin polymerisation > SCAR/WAVE ARP2/3-activating complex
Salvia bowleyana, MapMan bin assignment (PLAZA 5.0)

Identifier: 20.2.2.2
Parent bin: Cytoskeleton organisation > microfilament network > actin polymerisation
Child terms with annotated genes: Cytoskeleton organisation > microfilament network > actin polymerisation > SCAR/WAVE ARP2/3-activating complex > component PIROGI (2); Cytoskeleton organisation > microfilament network > actin polymerisation > SCAR/WAVE ARP2/3-activating complex > component NAP1 (1); Cytoskeleton organisation > microfilament network > actin polymerisation > SCAR/WAVE ARP2/3-activating complex > component SCAR (4); Cytoskeleton organisation > microfilament network > actin polymerisation > SCAR/WAVE ARP2/3-activating complex > component ABIL (5)

Cytoskeleton organisation > microfilament network > actin polymerisation > SCAR/WAVE ARP2/3-activating complex > component PIROGI (2):
SalBow7G0462, SalBow7G2659

Cytoskeleton organisation > microfilament network > actin polymerisation > SCAR/WAVE ARP2/3-activating complex > component NAP1 (1):
SalBow8G3018

Cytoskeleton organisation > microfilament network > actin polymerisation > SCAR/WAVE ARP2/3-activating complex > component SCAR (4):
- SalBow4G0628
- SalBow5G0498
- SalBow7G2421
- SalBow8G4889

Cytoskeleton organisation > microfilament network > actin polymerisation > SCAR/WAVE ARP2/3-activating complex > component ABIL (5):
- SalBow3G0380
- SalBow4G3282
- SalBow5G0712
- SalBow6G2372
- SalBow6G3134
